MapMan bin: Protein homeostasis > protein quality control > mitochondrial Hsp70 chaperone system > chaperone (mtHsc70)
Species: Lupinus albus
Database: MapMan bin assignment (PLAZA 5.0)
Identifier: 19.1.3.1
Parent bin: Protein homeostasis > protein quality control > mitochondrial Hsp70 chaperone system

Genes assigned to this bin (3):
- Lalb_Chr15g0090271
- Lalb_Chr16g0383071
- Lalb_Chr18g0060311
